Glutathione metabolism - Streptococcus suis D12 (serotype 9)
KEGG pathway ssk00480
Organism: Streptococcus suis D12 (serotype 9) (Prokaryotes > Bacteria > Bacilli > Streptococcus)
Derived from the reference map by orthology, which does not show that the pathway is active here.
Class: Metabolism > Metabolism of other amino acids

[Glutathione biosynthesis, glutamate => glutathione (module M00118, partly present)]
Step 1: L-Glutamate => gamma-L-Glutamyl-L-cysteine. ATP + L-Glutamate + L-Cysteine <=> ADP + Orthophosphate + gamma-L-Glutamyl-L-cysteine (R00894, EC 6.3.2.2). Catalysed by glutamate---cysteine ligase: gshA (SSUD12_1937).
Step 2: gamma-L-Glutamyl-L-cysteine => Glutathione. ATP + gamma-L-Glutamyl-L-cysteine + Glycine <=> ADP + Orthophosphate + Glutathione (R00497, EC 6.3.2.3). Catalysed by glutamate---cysteine ligase / glutathione synthase: gshA.

[Further reactions]
NADPH + Glutathione disulfide => NADP+ + Glutathione. 2 Glutathione + NADP+ <=> Glutathione disulfide + NADPH + H+ (R00115, EC 1.8.1.7). Catalysed by glutathione reductase (NADPH): gor (SSUD12_0484).
Glutathione => Glutathione disulfide. Hydrogen peroxide + 2 Glutathione <=> Glutathione disulfide + 2 H2O (R00274, EC 1.11.1.9). Catalysed by glutathione peroxidase: SSUD12_1222.
NADP+ => NADPH. Isocitrate + NADP+ <=> 2-Oxoglutarate + CO2 + NADPH + H+ (R00267, EC 1.1.1.42). Catalysed by isocitrate dehydrogenase: icd (SSUD12_0732).
NADP+ => NADPH. 6-Phospho-D-gluconate + NADP+ <=> D-Ribulose 5-phosphate + CO2 + NADPH + H+ (R01528, EC 1.1.1.44). Catalysed by 6-phosphogluconate dehydrogenase: SSUD12_1707.
NADP+ => NADPH. beta-D-Glucose 6-phosphate + NADP+ <=> D-Glucono-1,5-lactone 6-phosphate + NADPH + H+ (R02736, EC 1.1.1.363, 1.1.1.49). Catalysed by glucose-6-phosphate 1-dehydrogenase: zwf (SSUD12_0748).
Putrescine => Spermidine. S-Adenosylmethioninamine + Putrescine <=> 5'-Methylthioadenosine + Spermidine (R01920, EC 2.5.1.16). Catalysed by spermidine synthase: SSUD12_1407.
Cadaverine => Aminopropylcadaverine. S-Adenosylmethioninamine + Cadaverine <=> 5'-Methylthioadenosine + Aminopropylcadaverine (R08359, EC 2.5.1.16). Catalysed by spermidine synthase: SSUD12_1407.

[Compounds on the reference map, across all species]
NADPH; NADP+; Acetyl-CoA; L-Glutamate; Glycine; Glutathione; Ascorbate; L-Ornithine; L-Cysteine; Glutathione disulfide; Putrescine; L-Amino acid; Spermidine; gamma-L-Glutamyl-L-cysteine; Spermine; RX; Cys-Gly; Cadaverine; 5-Oxoproline; Trypanothione; R-S-Glutathione; Trypanothione disulfide; Bis-gamma-glutamylcystine; (5-L-Glutamyl)-L-amino acid; Dehydroascorbate; S-Substituted L-cysteine; S-Substituted N-acetyl-L-cysteine; R-S-Cysteinylglycine; Glutathionylspermidine; Glutathionylspermine; Bis(glutathionyl)spermine; Bis(glutathionyl)spermine disulfide; Aminopropylcadaverine; Glutathionylaminopropylcadaverine; Homotrypanothione; Homotrypanothione disulfide; Tryparedoxin; Tryparedoxin disulfide

[Related pathways]
Arginine biosynthesis; Alanine, aspartate and glutamate metabolism; Cysteine and methionine metabolism; Taurine and hypotaurine metabolism; Cyanoamino acid metabolism
